Lysine degradation - Sagittula sp. MA-2
KEGG pathway sagz00310
Organism: Sagittula sp. MA-2 (Prokaryotes > Bacteria > Alphaproteobacteria > Sagittula)
The steps and any description are KEGG's general ones. This genome's genes are matched to them by orthology.
Class: Metabolism > Amino acid metabolism

[Lysine degradation, bacteria, L-lysine => glutarate => succinate/acetyl-CoA (module M00957, partly present)]
Step 1: L-Lysine => 5-Aminopentanamide. Reaction R00449. No gene is listed for this step.
Step 2: 5-Aminopentanamide => 5-Aminopentanoate. Reaction R02273. No gene is listed for this step.
Step 3: 5-Aminopentanoate <=> 5-Oxopentanoate. 5-Aminopentanoate + 2-Oxoglutarate <=> 5-Oxopentanoate + L-Glutamate (R02274, EC 2.6.1.48). Catalysed by 4-aminobutyrate aminotransferase / (S)-3-amino-2-methylpropionate transaminase / 5-aminovalerate transaminase: gabT (QNI11_00040).
Step 4: 5-Oxopentanoate <=> Glutarate. 5-Oxopentanoate + NAD+ + H2O <=> Glutarate + NADH + H+ (R02401, EC 1.2.1.20). Catalysed by succinate-semialdehyde dehydrogenase / glutarate-semialdehyde dehydrogenase: QNI11_06335, QNI11_22155.
Step 5: Glutarate + 2-Oxoglutarate => (S)-2-Hydroxyglutarate + Succinate. Reaction R12216. No gene is listed for this step.
Step 6: (S)-2-Hydroxyglutarate => 2-Oxoglutarate. Reaction R12217. No gene is listed for this step.
Step 7: From the product of step 4: Glutarate => Glutaryl-CoA. Glutarate + Succinyl-CoA <=> Glutaryl-CoA + Succinate (R13035, EC 2.8.3.-). Catalysed by glutaryl-CoA transferase: QNI11_02280.
Step 8: Glutaryl-CoA => Crotonoyl-CoA. Glutaryl-CoA + Electron-transferring flavoprotein <=> Crotonoyl-CoA + Reduced electron-transferring flavoprotein + CO2 (R02488, EC 1.3.8.6). Catalysed by glutaryl-CoA dehydrogenase: QNI11_09895.
Step 9: Crotonoyl-CoA => (S)-3-Hydroxybutanoyl-CoA. (S)-3-Hydroxybutanoyl-CoA <=> Crotonoyl-CoA + H2O (R03026, EC 4.2.1.17). Catalysed by 3-hydroxyacyl-CoA dehydrogenase / enoyl-CoA hydratase / 3-hydroxybutyryl-CoA epimerase: QNI11_02830, QNI11_05945, QNI11_16885.
Step 10: (S)-3-Hydroxybutanoyl-CoA <=> Acetoacetyl-CoA. (S)-3-Hydroxybutanoyl-CoA + NAD+ <=> Acetoacetyl-CoA + NADH + H+ (R01975, EC 1.1.1.35). Catalysed by 3-hydroxyacyl-CoA dehydrogenase / enoyl-CoA hydratase / 3-hydroxybutyryl-CoA epimerase: QNI11_02830, QNI11_05945, QNI11_16885.
Step 11: Acetoacetyl-CoA => Acetyl-CoA. 2 Acetyl-CoA <=> CoA + Acetoacetyl-CoA (R00238, EC 2.3.1.9). Catalysed by acetyl-CoA C-acetyltransferase: QNI11_02825, QNI11_04130, QNI11_05955, QNI11_16880, QNI11_18340, QNI11_20860.

[Further reactions]
  D-Lysine <=> 6-Amino-2-oxohexanoate (R13034). Catalysed by D-lysine oxidase: QNI11_18825.
  Delta1-Piperideine-2-carboxylate => L-Pipecolate. L-Pipecolate + NADP+ <=> Delta1-Piperideine-2-carboxylate + NADPH + H+ (R02203, EC 1.5.1.21). Catalysed by delta1-piperideine-2-carboxylate reductase: QNI11_16390.
  L-Pipecolate => (S)-2,3,4,5-Tetrahydropyridine-2-carboxylate. (S)-2,3,4,5-Tetrahydropyridine-2-carboxylate <=> L-Pipecolate (R08414). Catalysed by L-pipecolate oxidase: QNI11_23350.
  L-2-Aminoadipate 6-semialdehyde <=> L-2-Aminoadipate (R13037). Catalysed by L-aminoadipate-semialdehyde dehydrogenase: QNI11_24200.
  2-Oxoadipate => (R)-2-Hydroxyglutarate. 2-Oxoadipate + Oxygen <=> (R)-2-Hydroxyglutarate + CO2 (R13011, EC 1.13.11.93). Catalysed by 2-oxoadipate dioxygenase/decarboxylase: QNI11_24195.
  [Dihydrolipoyllysine-residue succinyltransferase] S-glutaryldihydrolipoyllysine => Glutaryl-CoA. Glutaryl-CoA + Enzyme N6-(dihydrolipoyl)lysine <=> CoA + [Dihydrolipoyllysine-residue succinyltransferase] S-glutaryldihydrolipoyllysine (R02571, EC 2.3.1.61). Catalysed by 2-oxoglutarate dehydrogenase E2 component (dihydrolipoamide succinyltransferase): odhB (QNI11_04520).
  Enzyme N6-(dihydrolipoyl)lysine => Enzyme N6-(lipoyl)lysine. Enzyme N6-(dihydrolipoyl)lysine + NAD+ <=> Enzyme N6-(lipoyl)lysine + NADH + H+ (R07618, EC 1.8.1.4). Catalysed by dihydrolipoyl dehydrogenase: lpdA (QNI11_04485), lpdA (QNI11_08850), lpdA (QNI11_20350), QNI11_22885.
  L-Lysine => N6-(L-1,3-Dicarboxypropyl)-L-lysine. N6-(L-1,3-Dicarboxypropyl)-L-lysine + NAD+ + H2O <=> L-Lysine + 2-Oxoglutarate + NADH + H+ (R00715, EC 1.5.1.7). Catalysed by saccharopine dehydrogenase (NAD+, L-lysine forming): QNI11_02295.
  D-Lysine <=> 6-Amino-2-oxohexanoate. D-Lysine + 2-Oxo acid <=> 6-Amino-2-oxohexanoate + D-Amino acid (R02851, EC 2.6.1.21). Catalysed by D-alanine transaminase: QNI11_18080.
  4-Trimethylammoniobutanal => 4-Trimethylammoniobutanoate. 4-Trimethylammoniobutanal + NAD+ + H2O <=> 4-Trimethylammoniobutanoate + NADH + H+ (R03283, EC 1.2.1.3). Catalysed by aldehyde dehydrogenase (NAD+): QNI11_04165, QNI11_10215.
  4-Trimethylammoniobutanoate => Carnitine. 4-Trimethylammoniobutanoate + 2-Oxoglutarate + Oxygen <=> Carnitine + Succinate + CO2 (R02397, EC 1.14.11.1). Catalysed by gamma-butyrobetaine dioxygenase: QNI11_17355.
